Gluconeogenesis in Actinacidiphila paucisporea

Class: Carbohydrate biosynthesis. Proteins placed by automatic annotation (unreviewed entries).

Member: phosphoenolpyruvate carboxykinase (GTP) (EC 4.1.1.32). Genes: pckG (SAMN05216499_101354, A0A1M6UG30)
  oxaloacetate + GTP = phosphoenolpyruvate + GDP + CO2 [RHEA:10388]
Member: fructose-bisphosphatase (EC 3.1.3.11). Genes: SAMN05216499_101394 (A0A1M6UJZ5)
  beta-D-fructose 1,6-bisphosphate + H2O = beta-D-fructose 6-phosphate + phosphate [RHEA:11064]
Member: glucose-6-phosphate isomerase (EC 5.3.1.9). Genes: pgi (SAMN05216499_106116, A0A1M7DN10)
  alpha-D-glucose 6-phosphate = beta-D-fructose 6-phosphate [RHEA:11816]
Member: triose-phosphate isomerase (EC 5.3.1.1). Genes: tpiA (SAMN05216499_106119, A0A1M7DMF0)
  D-glyceraldehyde 3-phosphate = dihydroxyacetone phosphate [RHEA:18585]
Member: pyruvate carboxylase (EC 6.4.1.1). Genes: SAMN05216499_11967 (A0A1M7NN99)
  hydrogencarbonate + pyruvate + ATP = oxaloacetate + ADP + phosphate + H(+) [RHEA:20844]
